5-phospho-alpha-D-ribose 1-diphosphate biosynthesis in Zoogloea ramigera

Class: Metabolic intermediate biosynthesis. Proteins placed by automatic annotation (unreviewed entries).

Sub-pathway: 5-phospho-alpha-D-ribose 1-diphosphate from D-ribose 5-phosphate (route I)
Step 1 of 1: ribose-phosphate diphosphokinase (EC 2.7.6.1). Genes: prs (ZRA01_28840, A0A4Y4CV85)
  D-ribose 5-phosphate + ATP = 5-phospho-alpha-D-ribose 1-diphosphate + AMP + H(+) [RHEA:15609]
